Target: ZNF532
Organism: Homo sapiens
Evidence: text mining, prediction, high-throughput screens or automatic expansion of pathway diagrams; not curated as such by hand
Identifier: Q9HCE3
Protein name: Zinc finger protein 532

Text-mined or predicted regulation:
- Transcription factors without a cited paper, each regulates transcription of ZNF532: ATF2, BACH2, BCL6, KLF6, NANOG, NFKB2, RUNX2, SMAD3, SMAD4, SPIB, TERF1 [ReMap, DoRothEA confidence D]; CTCF, EGR1, FOXA1, GATA2, GATA3, MITF, PRDM14, SPI1, STAT1, TFAP2C [PAZAR, DoRothEA confidence D]; POU2F2, POU5F1 [JASPAR, ReMap, DoRothEA confidence C]; SOX2 [JASPAR, PAZAR, DoRothEA confidence C]